Pathway: alpha-Linolenic acid metabolism - Brevipalpus obovatus
KEGG pathway bobo00592
Organism: Brevipalpus obovatus (Eukaryotes > Animals > other Arthropods > Chelicerates)
Derived from the reference map by orthology, which does not show that the pathway is active here.
Only part of this genome's gene assignments is listed here.
Class: Metabolism > Lipid metabolism

[Reactions]
OPC8-CoA => trans-2-Enoyl-OPC8-CoA. OPC8-CoA + FAD <=> trans-2-Enoyl-OPC8-CoA + FADH2 (R07888, EC 1.3.3.6). Catalysed by acyl-CoA oxidase: 141854853.
OPC6-CoA => trans-2-Enoyl-OPC6-CoA. OPC6-CoA + FAD <=> trans-2-Enoyl-OPC6-CoA + FADH2 (R07892, EC 1.3.3.6). Catalysed by acyl-CoA oxidase: 141854853.
OPC4-CoA => trans-2-Enoyl-OPC4-CoA. OPC4-CoA + FAD <=> trans-2-Enoyl-OPC4-CoA + FADH2 (R07896, EC 1.3.3.6). Catalysed by acyl-CoA oxidase: 141854853.
